AGORA2 Blautia luti ERR1022337: Pyrimidine catabolism
Organism: Blautia luti ERR1022337
11 reactions and 6 genes.

reaction | equation | compartment | EC | gene rule | PMID
DCMPDA: DCMP Deaminase | dCMP + H2O + H+ <-> dUMP + Ammonium | cytosol | 3.5.4.12 | ERR1022337.contigs.RAST.CDS.1678 | -
NTD1: 5-Nucleotidase (dUMP) | dUMP + H2O -> Deoxyuridine + phosphate | cytosol | 3.1.3.5, 3.1.3.89 | ERR1022337.contigs.RAST.CDS.3002 | -
DUTPDP: DUTP Diphosphatase | dUTP + H2O -> dUMP + H+ + Diphosphate | cytosol | 3.6.1.-, 3.6.1.23, 3.6.1.9 | ERR1022337.contigs.RAST.CDS.2581 | -
NTD3: 5-Nucleotidase (dCMP) | dCMP + H2O -> Deoxycytidine + phosphate | cytosol | 3.1.3.5, 3.1.3.89 | ERR1022337.contigs.RAST.CDS.3002 | -
DCYTD: Deoxycytidine Deaminase | Deoxycytidine + H2O + H+ -> Deoxyuridine + Ammonium | cytosol | 3.5.4.5 | ERR1022337.contigs.RAST.CDS.850 | -
NTD4: 5-Nucleotidase (CMP) | CMP + H2O -> Cytidine + phosphate | cytosol | 3.1.3.5, 3.1.3.91 | ERR1022337.contigs.RAST.CDS.3002 | -
CYTD: Cytidine Deaminase | Cytidine + H2O + H+ -> Ammonium + Uridine | cytosol | 3.5.4.5 | ERR1022337.contigs.RAST.CDS.850 | -
PYNP2r: Pyrimidine-Nucleoside Phosphorylase (Uracil) | phosphate + Uridine <-> alpha-D-Ribose 1-phosphate + uracil | cytosol | 2.4.2.2, 2.4.2.3 | ERR1022337.contigs.RAST.CDS.849 | -
NTD5: 5-Nucleotidase (dTMP) | dTMP + H2O -> phosphate + Thymidine | cytosol | 3.1.3.35, 3.1.3.5, 3.1.3.89 | ERR1022337.contigs.RAST.CDS.3002 | -
UP4GH: P1,P4-Bis(5-nucleosyl)-tetraphosphate nucleotidohydrolase | H2O + P1,P4-Bis(5-uridyl) tetraphosphate; UppppU <-> 2 H+ + UMP + UTP | cytosol | 3.6.1.17 | ERR1022337.contigs.RAST.CDS.774 | -
NTD2: 5-Nucleotidase (UMP) | H2O + UMP -> phosphate + Uridine | cytosol | 3.1.3.5 | ERR1022337.contigs.RAST.CDS.3002 | -

Genes: ERR1022337.contigs.RAST.CDS.850, ERR1022337.contigs.RAST.CDS.1678, ERR1022337.contigs.RAST.CDS.2581, ERR1022337.contigs.RAST.CDS.3002, ERR1022337.contigs.RAST.CDS.849, ERR1022337.contigs.RAST.CDS.774